# RNA processing > RNA modification > pseudouridylation > tRNA pseudouridine synthase (Pus10)

Organism: Physcomitrium patens
Source: MapMan bin assignment (PLAZA 5.0)

Genes assigned to this bin (1):
- LOC112273606 (uncharacterized LOC112273606)

Identifier: 16.5.3.5
Parent bin: RNA processing > RNA modification > pseudouridylation
